Flp/Tad pili in Pradoshia D12

Genome GCF_008935075.1 (Bacilli); 5 of 12 orthologous groups present.

- CpaB, Flp/Tad pilus assembly protein CpaB/RcpC (COG3745): F7984_RS01665 (WP_140462276.1, 262 aa)
- CpaE, Flp/Tad pilus assembly ATPase CpaE/TadZ, contains N-terminal REC/TadZ_N domain (COG4963): F7984_RS01670 (WP_181162055.1, 385 aa)
- CpaF, Flp/Tad pilus assembly ATPase CpaF/TadA (COG4962): F7984_RS01675 (WP_066109852.1, 450 aa)
- TadB, Flp/Tad pilus assembly platform protein TadB (COG4965): F7984_RS01680 (WP_077248199.1, 311 aa)
- TadC, Flp/Tad pilus assembly platform protein TadC (COG2064): F7984_RS01685 (WP_066109849.1, 311 aa)
Not found in this genome: CpaA (COG4960), CpaC (COG4964), Flp (COG3847), RcpB (COG6008), TadD (COG5010), TadE (COG4961), TadF (COG6007)
